Tryptophan metabolism in Bifidobacterium longum ERR2221351
Subsystem of AGORA2 Bifidobacterium longum ERR2221351, a genome-scale metabolic model of Bifidobacterium longum ERR2221351, version 2.01. It holds 6 reactions and 5 genes.

- chorismate + L-glutamine => anthranilate + L-glutamate + H+ + Pyruvate in the cytosol. anthranilate synthase (EC 4.1.3.27), encoded by ERR2221351.contigs.RAST.CDS.536 and ERR2221351.contigs.RAST.CDS.206.
- anthranilate + 5-Phospho-alpha-D-ribose 1-diphosphate => Diphosphate + N-(5-Phospho-D-ribosyl)anthranilate in the cytosol. anthranilate phosphoribosyltransferase (EC 2.4.2.18), encoded by ERR2221351.contigs.RAST.CDS.1019.
- chorismate + Ammonium => anthranilate + H2O + H+ + Pyruvate in the cytosol. anthranilate synthase 2 (EC 4.1.3.27), encoded by ERR2221351.contigs.RAST.CDS.206 and ERR2221351.contigs.RAST.CDS.536.
- C-(3-Indolyl)-glycerol 3-phosphate + L-serine => Glyceraldehyde 3-phosphate + H2O + L-tryptophan in the cytosol. tryptophan synthase (indoleglycerol phosphate) (EC 4.2.1.20), encoded by ERR2221351.contigs.RAST.CDS.412 and ERR2221351.contigs.RAST.CDS.413.
- C-(3-Indolyl)-glycerol 3-phosphate <=> Glyceraldehyde 3-phosphate + Indole in the cytosol. (1S,2R)-1-C-(indol-3-yl)glycerol 3-phosphate (EC 4.2.1.20), encoded by ERR2221351.contigs.RAST.CDS.413 and ERR2221351.contigs.RAST.CDS.412.
- Indole + L-serine => H2O + L-tryptophan in the cytosol. tryptophan synthase (indole) (EC 4.2.1.122, 4.2.1.20), encoded by ERR2221351.contigs.RAST.CDS.413 and ERR2221351.contigs.RAST.CDS.412.